# RNA processing > RNA modification > RNA 5'-end processing > RNA 5'-end capping > mRNA cap methyltransferase

Organism: Lotus japonicus
Source: MapMan bin assignment (MapMan store resource 543)

Genes assigned to this bin (3):
- lotjagi1g1v0283100
- lotjagi1g1v0339600
- lotjagi3g1v0095400

Identifier: 16.2.1.1.2
Parent bin: RNA processing > RNA modification > RNA 5'-end processing > RNA 5'-end capping
